Organism: Elaeis guineensis
Source: MapMan bin assignment (PLAZA 5.0)

Genes assigned to this bin (1):
- p5.00_sc00001_p0319

MapMan bin: Photosynthesis > photophosphorylation > linear electron flow > ferredoxin-NADP reductase (FNR) activity > FNR membrane-tethering > FNR-recruitment protein (TROL)
Identifier: 1.1.5.2.2.1
Parent bin: Photosynthesis > photophosphorylation > linear electron flow > ferredoxin-NADP reductase (FNR) activity > FNR membrane-tethering
